Pathway: Steroid biosynthesis - Candidatus Methylomirabilis oxygeniifera
KEGG pathway mox00100
Organism: Candidatus Methylomirabilis oxygeniifera (Prokaryotes > Bacteria > Bacteria incertae sedis > Methylomirabilis)
The steps and any description are KEGG's general ones. This genome's genes are matched to them by orthology.
Class: Metabolism > Lipid metabolism

## Reactions
trans,trans-Farnesyl diphosphate => Presqualene diphosphate. 2 trans,trans-Farnesyl diphosphate <=> Diphosphate + Presqualene diphosphate (R00702, EC 2.5.1.21). Catalysed by farnesyl-diphosphate farnesyltransferase: DAMO_2922.
Presqualene diphosphate => Squalene. Presqualene diphosphate + NADPH + H+ <=> Diphosphate + Squalene + NADP+ (R02872, EC 2.5.1.21). Catalysed by farnesyl-diphosphate farnesyltransferase: DAMO_2922.
